One subsystem of AGORA2 Roseburia faecis ERR2230155, a genome-scale metabolic model of Roseburia faecis ERR2230155, version 2.01: 4 reactions and 6 genes.

1. Oxaloacetate Decarboxylase, EC 1.1.1.38, 1.1.1.40, 4.1.1.-, 4.1.1.3
   H+ + Oxaloacetate → CO2 + Pyruvate  (cytosol)
   Genes: ERR2230155.contigs.RAST.CDS.1929 or ERR2230155.contigs.RAST.CDS.1931 or ERR2230155.contigs.RAST.CDS.1930

2. ATP:(R)-Glycerate 3-Phosphotransferase Ec:2.7.1.31
   ATP + D-glycerate → 3-Phospho-D-glycerate + ADP + H+  (cytosol)
   Genes: ERR2230155.contigs.RAST.CDS.674 or ERR2230155.contigs.RAST.CDS.925

3. Isocitrate:NADP+ Oxidoreductase (Decarboxylating) Ec:1.1.1.42
   Isocitrate + NADP+ ⇌ oxalatosuccinate(3-) + H+ + NADPH  (cytosol)
   Genes: ERR2230155.contigs.RAST.CDS.3196

4. Oxalosuccinate:NADP+ Oxidoreductase (Decarboxylating) Ec:1.1.1.42
   oxalatosuccinate(3-) + H+ → 2-Oxoglutarate + CO2  (cytosol)
   Genes: ERR2230155.contigs.RAST.CDS.3196

Subsystem: Unassigned